# Coenzyme metabolism > iron-sulfur cluster assembly machinery > cytosolic CIA system > assembly phase > electron donor complex > component DRE2

Organism: Carica papaya
Source: MapMan bin assignment (PLAZA 5.0)

Genes assigned to this bin (1):
- Cpa.g.sc51.45

Identifier: 7.11.3.1.1.1
Parent bin: Coenzyme metabolism > iron-sulfur cluster assembly machinery > cytosolic CIA system > assembly phase > electron donor complex
